A KEGG organism pathway
Organism: Advenella alkanexedens (Prokaryotes > Bacteria > Betaproteobacteria > Advenella)
The steps and any description are KEGG's general ones. This genome's genes are matched to them by orthology.

Reactions:
* 2-Hydroxy-2,4-pentadienoate => 4-Hydroxy-2-oxopentanoate. 2-Hydroxy-2,4-pentadienoate + H2O <=> 4-Hydroxy-2-oxopentanoate (R02601, EC 4.2.1.80). Catalysed by 2-keto-4-pentenoate hydratase: Q3V95_01635, mhpD (Q3V95_07635).
* 4-Hydroxy-2-oxopentanoate => Pyruvate + Acetaldehyde. Acetaldehyde + Pyruvate <=> 4-Hydroxy-2-oxopentanoate (R00750, EC 4.1.3.39). Catalysed by 4-hydroxy 2-oxovalerate aldolase: dmpG (Q3V95_07650); 4-hydroxy-2-oxovalerate/4-hydroxy-2-oxohexanoate aldolase: dmpG (Q3V95_01645).
* Acetaldehyde <=> Acetyl-CoA. Acetaldehyde + CoA + NAD+ <=> Acetyl-CoA + NADH + H+ (R00228, EC 1.2.1.10). Catalysed by acetaldehyde dehydrogenase: Q3V95_07645; acetaldehyde/propanal dehydrogenase: Q3V95_01640.
* 4-Hydroxy-2-oxohexanoic acid => Pyruvate + Propanal. Propanal + Pyruvate <=> 4-Hydroxy-2-oxohexanoic acid (R05298, EC 4.1.3.43). Catalysed by 4-hydroxy-2-oxovalerate/4-hydroxy-2-oxohexanoate aldolase: dmpG.
* Propanal <=> Propanoyl-CoA. Propanal + NAD+ + CoA <=> Propanoyl-CoA + NADH + H+ (R09097, EC 1.2.1.87). Catalysed by acetaldehyde/propanal dehydrogenase: Q3V95_01640.

This pathway is Xylene degradation - Advenella alkanexedens.
KEGG pathway aaln00622
Class: Metabolism > Xenobiotics biodegradation and metabolism
